Organism: Populus trichocarpa
Source: MapMan bin assignment (PLAZA 5.0)

Maturase (1):
- matK (maturase K)

CPTH factor (1):
- LOC7487098 (peptidyl-tRNA hydrolase, mitochondrial)

Factor (1):
- LOC7461840 (pentatricopeptide repeat-containing protein At1g09900)

Factor (1):
LOC18107855

Ribonuclease (1):
LOC18101132

Helicase (1):
- LOC7492412 (DExH-box ATP-dependent RNA helicase DExH15 chloroplastic)

Basal factor (2):
LOC7494144 LOC18096373

Basal factor (2):
- LOC18098466 (DEAD-box ATP-dependent RNA helicase 3, chloroplastic)
- LOC18099727 (DEAD-box ATP-dependent RNA helicase 3, chloroplastic)

Factor (1):
LOC7466271

Factor (1):
- LOC7468604 (protein THYLAKOID ASSEMBLY 8-like, chloroplastic)

Factor (1):
- LOC112325673 (chloroplastic group IIA intron splicing facilitator CRS1, chloroplastic)

CRS2-CAF factor complexes (3):
LOC7477431, LOC18111101, LOC7460776

MapMan bin: RNA processing > organelle machinery > pre-mRNA splicing > plastidial RNA splicing > group-II intron splicing
Identifier: 16.11.4.1.1
Parent bin: RNA processing > organelle machinery > pre-mRNA splicing > plastidial RNA splicing
Child terms with annotated genes: RNA processing > organelle machinery > pre-mRNA splicing > plastidial RNA splicing > group-II intron splicing > maturase (MatK) (1); RNA processing > organelle machinery > pre-mRNA splicing > plastidial RNA splicing > group-II intron splicing > cPTH splicing factor (1); RNA processing > organelle machinery > pre-mRNA splicing > plastidial RNA splicing > group-II intron splicing > splicing factor (WSL4) (1); RNA processing > organelle machinery > pre-mRNA splicing > plastidial RNA splicing > group-II intron splicing > splicing factor (PBF2) (1); RNA processing > organelle machinery > pre-mRNA splicing > plastidial RNA splicing > group-II intron splicing > ribonuclease (RNC1) (1); RNA processing > organelle machinery > pre-mRNA splicing > plastidial RNA splicing > group-II intron splicing > RNA helicase (ISE2) (1); RNA processing > organelle machinery > pre-mRNA splicing > plastidial RNA splicing > group-II intron splicing > basal splicing factor (WTF1) (2); RNA processing > organelle machinery > pre-mRNA splicing > plastidial RNA splicing > group-II intron splicing > basal splicing factor (RH3) (2); RNA processing > organelle machinery > pre-mRNA splicing > plastidial RNA splicing > group-II intron splicing > splicing factor (mTERF4) (1); RNA processing > organelle machinery > pre-mRNA splicing > plastidial RNA splicing > group-II intron splicing > splicing factor (THA8) (1); RNA processing > organelle machinery > pre-mRNA splicing > plastidial RNA splicing > group-II intron splicing > splicing factor (CRS1) (1); RNA processing > organelle machinery > pre-mRNA splicing > plastidial RNA splicing > group-II intron splicing > CRS2-CAF splicing factor complexes (3)
